Organism: Homo sapiens

Components:
- EPB41L2 (Band 4.1-like protein 2, UniProt O43491)
- EPB41 (Protein 4.1, UniProt P11171)
- CWC27 (Spliceosome-associated protein CWC27 homolog, UniProt Q6UX04)
- NAF1 (H/ACA ribonucleoprotein complex non-core subunit NAF1, UniProt Q96HR8)
- EPB41L1 (Band 4.1-like protein 1, UniProt Q9H4G0)
- CWC22 (Pre-mRNA-splicing factor CWC22 homolog, UniProt Q9HCG8)
- EPB41L3 (Band 4.1-like protein 3, UniProt Q9Y2J2)

hu.MAP: huMAP3_08647.1
Evidence: machine learning method evidence used in automatic assertion (ECO:0008004)

Complex: Predicted complex CWC22-CWC27-EPB41-EPB41L1 and others
Complex Portal accession: CPX-22557